A KEGG organism pathway
Organism: Pseudomonas beijingensis (Prokaryotes > Bacteria > other Gammaproteobacteria > Pseudomonas)
Genes are placed on KEGG's reference pathway by orthology. The organism may not use every step.
Only part of this genome's gene assignments is listed here.

Reactions:
* 4-Hydroxy-2-oxopentanoate => Pyruvate + Acetaldehyde. Acetaldehyde + Pyruvate <=> 4-Hydroxy-2-oxopentanoate (R00750, EC 4.1.3.39). Catalysed by 4-hydroxy 2-oxovalerate aldolase: dmpG (PSH84_15840).

Name of this pathway: Dioxin degradation - Pseudomonas beijingensis
KEGG pathway pbej00621
Class: Metabolism > Xenobiotics biodegradation and metabolism
